# Sphingolipid metabolism - Bacillus weihaiensis
KEGG pathway bwh00600
Organism: Bacillus weihaiensis (Prokaryotes > Bacteria > Bacilli > Bacillus)
Projected from a reference pathway through KEGG orthologs, so not all of it need apply to this organism.
Class: Metabolism > Lipid metabolism

[Reactions]
Digalactosylceramide => Galactosylceramide. Digalactosylceramide + H2O <=> Galactosylceramide + D-Galactose (R04019, EC 3.2.1.22). Catalysed by alpha-galactosidase: A9C19_16255.
Glucosylceramide => N-Acylsphingosine. Glucosylceramide + H2O <=> D-Glucose + N-Acylsphingosine (R01498, EC 3.2.1.45). Catalysed by glucosylceramidase: A9C19_15445.
Lactosylceramide => Glucosylceramide. Lactosylceramide + H2O <=> Glucosylceramide + D-Galactose (R03355, EC 3.2.1.23). Catalysed by beta-galactosidase: A9C19_16260.
alpha-D-Galactosyl-(1->4)-beta-D-galactosyl-(1->4)-beta-D-glucosyl-(1<->1)-ceramide => Lactosylceramide. alpha-D-Galactosyl-(1->4)-beta-D-galactosyl-(1->4)-beta-D-glucosyl-(1<->1)-ceramide + H2O <=> D-Galactose + Lactosylceramide (R03618, EC 3.2.1.22). Catalysed by alpha-galactosidase: A9C19_16255.
D-Glucosylsphingosine => Sphingosine. D-Glucosylsphingosine + H2O <=> D-Glucose + Sphingosine (R13178, EC 3.2.1.45). Catalysed by glucosylceramidase: A9C19_15445.
